UDP-alpha-D-glucuronate biosynthesis in Winogradskyella jejuensis

Class: Nucleotide-sugar biosynthesis. Proteins placed by automatic annotation (unreviewed entries).

Sub-pathway: UDP-alpha-D-glucuronate from UDP-alpha-D-glucose
Step 1 of 1: UDP-glucose 6-dehydrogenase (EC 1.1.1.22). Genes: SAMN05444148_0984 (A0A1M5MT64)
  UDP-alpha-D-glucose + 2 NAD(+) + H2O = UDP-alpha-D-glucuronate + 2 NADH + 3 H(+) [RHEA:23596]
